EMBL GEMs Natronohydrobacter thiooxidans AH01: Transport, Inner Membrane
Organism: Natronohydrobacter thiooxidans AH01
122 reactions and 84 genes.
The model file names no subsystems; reactions are grouped by the subsystem or pathway that their identifiers have in BiGG, VMH, KEGG or MetaCyc, so a group may be only a fragment of its pathway.

1. 1,2 diacylglycerol transport via flipping (periplasm to cytoplasm, n-C16:0)
   1,2-Diacyl-sn-glycerol (dihexadecanoyl, n-C16:0) [periplasm] → 1,2-Diacyl-sn-glycerol (dihexadecanoyl, n-C16:0) [cytosol]

2. 1,2 diacylglycerol transport via flipping (periplasm to cytoplasm, n-C16:1)
   1,2-Diacyl-sn-glycerol (dihexadec-9-enoyl, n-C16:1) [periplasm] → 1,2-Diacyl-sn-glycerol (dihexadec-9-enoyl, n-C16:1) [cytosol]

3. 1,2 diacylglycerol transport via flipping (periplasm to cytoplasm, n-C18:0)
   1,2-Diacyl-sn-glycerol (dioctadecanoyl, n-C18:0) [periplasm] → 1,2-Diacyl-sn-glycerol (dioctadecanoyl, n-C18:0) [cytosol]

4. 1,2 diacylglycerol transport via flipping (periplasm to cytoplasm, n-C18:1)
   1,2-Diacyl-sn-glycerol (dioctadec-11-enoyl, n-C18:1) [periplasm] → 1,2-Diacyl-sn-glycerol (dioctadec-11-enoyl, n-C18:1) [cytosol]

5. 2-Acyl-sn-glycero-3-phosphoethanolamine (n-C14:0) transporter via facilitated diffusion (periplasm)
   2-Acyl-sn-glycero-3-phosphoethanolamine (n-C14:0) [periplasm] → 2-Acyl-sn-glycero-3-phosphoethanolamine (n-C14:0) [cytosol]

6. 2-Acyl-sn-glycero-3-phosphoethanolamine (n-C16:0) transporter via facilitated diffusion (periplasm)
   2-Acyl-sn-glycero-3-phosphoethanolamine (n-C16:0) [periplasm] → 2-Acyl-sn-glycero-3-phosphoethanolamine (n-C16:0) [cytosol]

7. 2-Acyl-sn-glycero-3-phosphoethanolamine (n-C18:0) transporter via facilitated diffusion (periplasm)
   2-Acyl-sn-glycero-3-phosphoethanolamine (n-C18:0) [periplasm] → 2-Acyl-sn-glycero-3-phosphoethanolamine (n-C18:0) [cytosol]

8. 2-Acyl-sn-glycero-3-phosphoethanolamine (n-C18:1) transporter via facilitated diffusion (periplasm)
   2-Acyl-sn-glycero-3-phosphoethanolamine (n-C18:1) [periplasm] → 2-Acyl-sn-glycero-3-phosphoethanolamine (n-C18:1) [cytosol]

9. 2-Acyl-sn-glycero-3-phosphoglycerol (n-C18:1) transporter via facilitated diffusion (periplasm)
   2-Acyl-sn-glycero-3-phosphoglycerol (n-C18:1) [periplasm] → 2-Acyl-sn-glycero-3-phosphoglycerol (n-C18:1) [cytosol]

10. 2DHGLCNkt tpp
   H+ [periplasm] + 2-Dehydro-D-gluconate [periplasm] → H+ [cytosol] + 2-Dehydro-D-gluconate [cytosol]

11. DHCINM transport via diffusion   periplasm
   3,4-Dihydroxy-trans-cinnamate [periplasm] ⇌ 3,4-Dihydroxy-trans-cinnamate [cytosol]

12. H+/Isovalerate symport (periplasm)
   H+ [periplasm] + 3-Methylbutanoic acid [periplasm] → H+ [cytosol] + 3-Methylbutanoic acid [cytosol]
   Genes: WP_071795643.1

13. Na+/Isovalerate symport (periplasm)
   Sodium [periplasm] + 3-Methylbutanoic acid [periplasm] → Sodium [cytosol] + 3-Methylbutanoic acid [cytosol]
   Genes: WP_071795643.1

14. 3OXOADPt LPAREN pp RPAREN
   H+ [periplasm] + 3-Oxoadipate [periplasm] ⇌ H+ [cytosol] + 3-Oxoadipate [cytosol]

15. 4-hydroxybenzoaldehyde transport in via proton symport  (periplasm)
   H+ [periplasm] + 4-Hydroxybenzaldehyde [periplasm] → H+ [cytosol] + 4-Hydroxybenzaldehyde [cytosol]

16. 4 hydroxyphenylacetate transport in via proton symport periplasm
   H+ [periplasm] + 4-Hydroxyphenylacetate [periplasm] → H+ [cytosol] + 4-Hydroxyphenylacetate [cytosol]
   Genes: WP_071799382.1

17. Acetate reversible transport via proton symport (periplasm)
   Acetate [periplasm] + H+ [periplasm] ⇌ Acetate [cytosol] + H+ [cytosol]
   Genes: WP_071795643.1

18. Na+/Acetate symport (periplasm)
   Acetate [periplasm] + Sodium [periplasm] ⇌ Acetate [cytosol] + Sodium [cytosol]
   Genes: WP_071795643.1

19. D-alanyl-D-alanine (DalaDala) transport via ABC system (periplasm)
   ATP [cytosol] + H2O [cytosol] + D-Alanyl-D-alanine [periplasm] → ADP [cytosol] + D-Alanyl-D-alanine [cytosol] + H+ [cytosol] + Phosphate [cytosol]
   Genes: (WP_071795755.1 and WP_071795756.1 and WP_071796548.1 and WP_071797350.1 and WP_084657681.1) or (WP_071795755.1 and WP_071796542.1 and WP_071796545.1 and WP_071798178.1 and WP_071798455.1) or (WP_071796542.1 and WP_071798175.1 and WP_071798178.1 and WP_071798451.1 and WP_071798455.1)

20. Arsenite transporter via sodium antiport (periplasm)
   Arsenite [cytosol] + Sodium [periplasm] → Sodium [cytosol] + Arsenite [periplasm]
   Genes: WP_071797272.1

21. L-aspartate transport via ABC system (periplasm), EC 3.6.3.21
   ATP [cytosol] + H2O [cytosol] + L-Aspartate [periplasm] → ADP [cytosol] + L-Aspartate [cytosol] + H+ [cytosol] + Phosphate [cytosol]
   Genes: WP_071798380.1 and WP_071798382.1 and WP_071798384.1 and WP_071798386.1

22. Butanol transport via proton symport (periplasm)
   H+ [periplasm] + Butanol [periplasm] ⇌ H+ [cytosol] + Butanol [cytosol]

23. Butyrate transport via proton symport, reversible (periplasm)
   Butyrate (n-C4:0) [periplasm] + H+ [periplasm] ⇌ Butyrate (n-C4:0) [cytosol] + H+ [cytosol]
   Genes: WP_071795643.1

24. Butyrate transport via sodium symport (periplasm)
   Butyrate (n-C4:0) [periplasm] + Sodium [periplasm] → Butyrate (n-C4:0) [cytosol] + Sodium [cytosol]
   Genes: WP_071795643.1

25. Benzyl alcohol transport in via proton symport (periplasm)
   H+ [periplasm] + Benzyl alcohol [periplasm] → H+ [cytosol] + Benzyl alcohol [cytosol]

26. Calcium transport via ABC system (periplasm), EC 3.6.3.8
   ATP [cytosol] + H2O [cytosol] + Calcium [periplasm] → ADP [cytosol] + Calcium [cytosol] + H+ [cytosol] + Phosphate [cytosol]
   Genes: WP_071795033.1

27. Catechol transport via diffusion   periplasm
   Catechol [periplasm] ⇌ Catechol [cytosol]

28. L-Cysteinylglycine (Cys-Gly) transport via ABC system (periplasm)
   ATP [cytosol] + H2O [cytosol] + Cys-Gly [periplasm] → ADP [cytosol] + Cys-Gly [cytosol] + H+ [cytosol] + Phosphate [cytosol]
   Genes: (WP_071795755.1 and WP_071796542.1 and WP_071796545.1 and WP_071798178.1 and WP_071798455.1) or (WP_071796542.1 and WP_071798175.1 and WP_071798178.1 and WP_071798451.1 and WP_071798455.1)

29. CO2 transporter via diffusion (periplasm)
   CO2 [periplasm] ⇌ CO2 [cytosol]
   Genes: none (spontaneous)

30. L-cysteine export via facilitated transport
   L-Cysteine [cytosol] → L-Cysteine [periplasm]
   Genes: WP_071795834.1 or WP_071796459.1 or WP_071797735.1

31. D-alanine transport in via proton symport (periplasm)
   D-Alanine [periplasm] + H+ [periplasm] → D-Alanine [cytosol] + H+ [cytosol]

32. D-arabinose transport via proton antiport (periplasm)
   H+ [periplasm] + D Arabinose [cytosol] → H+ [cytosol] + D Arabinose [periplasm]
   Genes: WP_071795343.1 or WP_071795552.1

33. Ethanol reversible transport via diffusion (periplasm)
   Ethanol [periplasm] ⇌ Ethanol [cytosol]
   Genes: none (spontaneous)

34. Fatty-acid--CoA ligase (isobutanoate transport via vectoral Co-A coupling)
   ATP [cytosol] + CoA [cytosol] + H+ [periplasm] + Isobutyrate [periplasm] → AMP [cytosol] + H+ [cytosol] + Diphosphate [cytosol] + Isobutyryl-CoA [cytosol]

35. Enterochelin transport (secretion)
   Enterochelin [cytosol] + H+ [periplasm] → H+ [cytosol] + Enterochelin [periplasm]

36. Ferulate transport via diffusion   periplasm
   Ferulate [periplasm] ⇌ Ferulate [cytosol]

37. Formamide transport
   Formamide [cytosol] ⇌ Formamide [periplasm]

38. Fructoselysine transport via proton symport (periplasm)
   Fructoselysine [periplasm] + H+ [periplasm] → Fructoselysine [cytosol] + H+ [cytosol]

39. Sn-glycerol-3-phosphoethanolamine transport via ABC system (periplasm)
   ATP [cytosol] + H2O [cytosol] + Sn-Glycero-3-phosphoethanolamine [periplasm] → ADP [cytosol] + Sn-Glycero-3-phosphoethanolamine [cytosol] + H+ [cytosol] + Phosphate [cytosol]

40. D-galactose transport via ABC system (periplasm), EC 3.6.3.17
   ATP [cytosol] + H2O [cytosol] + D-Galactose [periplasm] → ADP [cytosol] + D-Galactose [cytosol] + H+ [cytosol] + Phosphate [cytosol]
   Genes: (WP_071795185.1 and WP_071795186.1 and WP_071796642.1) or (WP_071795185.1 and WP_071795186.1 and WP_071795187.1 and WP_071795188.1) or (WP_071795185.1 and WP_071795187.1 and WP_071795188.1 and WP_071795457.1)

41. L-galactonate transport via proton symport (periplasm)
   L-Galactonate [periplasm] + H+ [periplasm] → L-Galactonate [cytosol] + H+ [cytosol]
   Genes: WP_071797559.1

42. D-glucose transport via ABC system (periplasm), EC 3.6.3.17
   ATP [cytosol] + H2O [cytosol] + D-Glucose [periplasm] → ADP [cytosol] + D-Glucose [cytosol] + H+ [cytosol] + Phosphate [cytosol]
   Genes: WP_071797230.1 and WP_071799378.1 and WP_071799379.1 and WP_071799380.1

43. L-glutamate transport via ABC system (periplasm), EC 3.6.3.21
   ATP [cytosol] + H2O [cytosol] + L-Glutamate [periplasm] → ADP [cytosol] + L-Glutamate [cytosol] + H+ [cytosol] + Phosphate [cytosol]
   Genes: WP_071798380.1 and WP_071798382.1 and WP_071798384.1 and WP_071798386.1

44. L-glutamate transport via proton symport, reversible (periplasm)
   L-Glutamate [periplasm] + H+ [periplasm] ⇌ L-Glutamate [cytosol] + H+ [cytosol]
   Genes: WP_071795896.1 and WP_071795897.1 and WP_071799209.1

45. Glycine betaine transport via ABC system (periplasm)
   ATP [cytosol] + H2O [cytosol] + Glycine betaine [periplasm] → ADP [cytosol] + Glycine betaine [cytosol] + H+ [cytosol] + Phosphate [cytosol]
   Genes: WP_071798588.1 and WP_071798590.1 and WP_071798592.1

46. Sn-Glycerol 3-phosphate transport via ABC system (periplasm), EC 3.6.3.20
   ATP [cytosol] + H2O [cytosol] + Glycerol 3-phosphate [periplasm] → ADP [cytosol] + Glycerol 3-phosphate [cytosol] + H+ [cytosol] + Phosphate [cytosol]

47. Glycerol transport via channel (periplasm)
   Glycerol [cytosol] ⇌ Glycerol [periplasm]
   Genes: none (spontaneous)

48. H2O transport via diffusion (periplasm)
   H2O [periplasm] ⇌ H2O [cytosol]
   Genes: WP_084657357.1 (can also be spontaneous)

49. Hydrogen transport diffusion (periplasm)
   H2 [periplasm] ⇌ H2 [cytosol]
   Genes: none (spontaneous)

50. L-histidine transport via ABC system (periplasm), EC 3.6.3.21
   ATP [cytosol] + H2O [cytosol] + L-Histidine [periplasm] → ADP [cytosol] + H+ [cytosol] + L-Histidine [cytosol] + Phosphate [cytosol]
   Genes: (WP_071798380.1 and WP_071798382.1 and WP_071798384.1 and WP_071798386.1) or (WP_071798998.1 and WP_071799000.1 and WP_071799002.1 and WP_071799006.1 and WP_071799295.1)

51. L-isoleucine transport via ABC system (periplasm)
   ATP [cytosol] + H2O [cytosol] + L-Isoleucine [periplasm] → ADP [cytosol] + H+ [cytosol] + L-Isoleucine [cytosol] + Phosphate [cytosol]
   Genes: (WP_071798380.1 and WP_071798382.1 and WP_071798384.1 and WP_071798386.1) or (WP_071795215.1 and WP_071795256.1 and WP_071798188.1 and WP_071798998.1 and WP_071799002.1)

52. Na+/myo-inositol symporter (periplasm)
   Myo-Inositol [periplasm] + Sodium [periplasm] → Myo-Inositol [cytosol] + Sodium [cytosol]
   Genes: WP_071796799.1

53. KDO(2)-lipid IV A transport via ABC system (periplasm)
   ATP [cytosol] + H2O [cytosol] + KDO(2)-lipid IV(A) [cytosol] → ADP [cytosol] + H+ [cytosol] + Phosphate [cytosol] + KDO(2)-lipid IV(A) [periplasm]
   Genes: WP_071797923.1 or WP_084657449.1

54. Lactose transport via proton aniport (periplasm)
   Lactose [cytosol] + H+ [periplasm] → H+ [cytosol] + Lactose [periplasm]
   Genes: WP_071795552.1

55. L-leucine transport via ABC system (periplasm)
   ATP [cytosol] + H2O [cytosol] + L-Leucine [periplasm] → ADP [cytosol] + H+ [cytosol] + L-Leucine [cytosol] + Phosphate [cytosol]
   Genes: (WP_071795831.1 and WP_071795832.1 and WP_071795976.1 and WP_071796954.1) or (WP_071798380.1 and WP_071798382.1 and WP_071798384.1 and WP_071798386.1) or (WP_071795215.1 and WP_071795256.1 and WP_071798188.1 and WP_071798998.1 and WP_071799002.1) or (WP_071798998.1 and WP_071799000.1 and WP_071799002.1 and WP_071799006.1 and WP_071799295.1)

56. L-lysine transport out via proton antiport (cytoplasm to periplasm)
   L-Lysine [cytosol] + H+ [periplasm] → H+ [cytosol] + L-Lysine [periplasm]
   Genes: WP_071796988.1 or WP_071799147.1

57. Methanol reversible transport via diffusion (periplasm)
   Methanol [periplasm] ⇌ Methanol [cytosol]
   Genes: none (spontaneous)

58. L-methionine transport via ABC system (periplasm)
   ATP [cytosol] + H2O [cytosol] + L-Methionine [periplasm] → ADP [cytosol] + H+ [cytosol] + L-Methionine [cytosol] + Phosphate [cytosol]
   Genes: WP_071798380.1 and WP_071798382.1 and WP_071798384.1 and WP_071798386.1

59. Nitrate transport via ABC system (periplasm), EC 3.6.3.26
   ATP [cytosol] + H2O [cytosol] + Nitrate [periplasm] → ADP [cytosol] + H+ [cytosol] + Nitrate [cytosol] + Phosphate [cytosol]
   Genes: WP_071796711.1 and WP_071796713.1

60. Phosphatidate transport via ABC system (n-C12:0, periplasm)
   ATP [cytosol] + H2O [cytosol] + 1,2-didodecanoyl-sn-glycerol 3-phosphate [cytosol] → ADP [cytosol] + H+ [cytosol] + Phosphate [cytosol] + 1,2-didodecanoyl-sn-glycerol 3-phosphate [periplasm]
   Genes: WP_071797923.1 or WP_084657449.1

61. Phosphatidate transport via ABC system (n-C14:0, periplasm)
   ATP [cytosol] + H2O [cytosol] + 1,2-ditetradecanoyl-sn-glycerol 3-phosphate [cytosol] → ADP [cytosol] + H+ [cytosol] + Phosphate [cytosol] + 1,2-ditetradecanoyl-sn-glycerol 3-phosphate [periplasm]
   Genes: WP_071797923.1 or WP_084657449.1

62. Phosphatidate transport via ABC system (n-C14:1, periplasm)
   ATP [cytosol] + H2O [cytosol] + 1,2-ditetradec-7-enoyl-sn-glycerol 3-phosphate [cytosol] → ADP [cytosol] + H+ [cytosol] + Phosphate [cytosol] + 1,2-ditetradec-7-enoyl-sn-glycerol 3-phosphate [periplasm]
   Genes: WP_071797923.1 or WP_084657449.1

63. Phosphatidate transport via ABC system (n-C16:0, periplasm)
   ATP [cytosol] + H2O [cytosol] + 1,2-dihexadecanoyl-sn-glycerol 3-phosphate [cytosol] → ADP [cytosol] + H+ [cytosol] + Phosphate [cytosol] + 1,2-dihexadecanoyl-sn-glycerol 3-phosphate [periplasm]
   Genes: WP_071797923.1 or WP_084657449.1

64. Phosphatidate transport via ABC system (n-C16:1, periplasm)
   ATP [cytosol] + H2O [cytosol] + 1,2-dihexadec-9-enoyl-sn-glycerol 3-phosphate [cytosol] → ADP [cytosol] + H+ [cytosol] + Phosphate [cytosol] + 1,2-dihexadec-9-enoyl-sn-glycerol 3-phosphate [periplasm]
   Genes: WP_071797923.1 or WP_084657449.1

65. Phosphatidate transport via ABC system (n-C18:0, periplasm)
   ATP [cytosol] + H2O [cytosol] + 1,2-dioctadecanoyl-sn-glycerol 3-phosphate [cytosol] → ADP [cytosol] + H+ [cytosol] + Phosphate [cytosol] + 1,2-dioctadecanoyl-sn-glycerol 3-phosphate [periplasm]
   Genes: WP_071797923.1 or WP_084657449.1

66. Phosphatidate transport via ABC system (n-C18:1, periplasm)
   ATP [cytosol] + H2O [cytosol] + 1,2-dioctadec-11-enoyl-sn-glycerol 3-phosphate [cytosol] → ADP [cytosol] + H+ [cytosol] + Phosphate [cytosol] + 1,2-dioctadec-11-enoyl-sn-glycerol 3-phosphate [periplasm]
   Genes: WP_071797923.1 or WP_084657449.1

67. Phenylacetic acid transport via sodium symport MSF
   Sodium [periplasm] + Phenylacetic acid [periplasm] ⇌ Sodium [cytosol] + Phenylacetic acid [cytosol]

68. Phosphatidylethanolamine transport via ABC system (n-C12:0, periplasm)
   ATP [cytosol] + H2O [cytosol] + Phosphatidylethanolamine (didodecanoyl, n-C12:0) [cytosol] → ADP [cytosol] + H+ [cytosol] + Phosphate [cytosol] + Phosphatidylethanolamine (didodecanoyl, n-C12:0) [periplasm]
   Genes: WP_071797923.1 or WP_084657449.1

69. Phosphatidylethanolamine transport via ABC system (n-C14:0, periplasm)
   ATP [cytosol] + H2O [cytosol] + Phosphatidylethanolamine (ditetradecanoyl, n-C14:0) [cytosol] → ADP [cytosol] + H+ [cytosol] + Phosphate [cytosol] + Phosphatidylethanolamine (ditetradecanoyl, n-C14:0) [periplasm]
   Genes: WP_071797923.1 or WP_084657449.1

70. Phosphatidylethanolamine transport via ABC system (n-C14:1, periplasm)
   ATP [cytosol] + H2O [cytosol] + Phosphatidylethanolamine (ditetradec-7-enoyl, n-C14:1) [cytosol] → ADP [cytosol] + H+ [cytosol] + Phosphate [cytosol] + Phosphatidylethanolamine (ditetradec-7-enoyl, n-C14:1) [periplasm]
   Genes: WP_071797923.1 or WP_084657449.1

71. Phosphatidylethanolamine transport via ABC system (n-C16:0, periplasm)
   ATP [cytosol] + H2O [cytosol] + Phosphatidylethanolamine (dihexadecanoyl, n-C16:0) [cytosol] → ADP [cytosol] + H+ [cytosol] + Phosphate [cytosol] + Phosphatidylethanolamine (dihexadecanoyl, n-C16:0) [periplasm]
   Genes: WP_071797923.1 or WP_084657449.1

72. Phosphatidylethanolamine transport via ABC system (n-C16:1, periplasm)
   ATP [cytosol] + H2O [cytosol] + Phosphatidylethanolamine (dihexadec-9enoyl, n-C16:1) [cytosol] → ADP [cytosol] + H+ [cytosol] + Phosphate [cytosol] + Phosphatidylethanolamine (dihexadec-9enoyl, n-C16:1) [periplasm]
   Genes: WP_071797923.1 or WP_084657449.1

73. Phosphatidylethanolamine transport via ABC system (n-C18:0, periplasm)
   ATP [cytosol] + H2O [cytosol] + Phosphatidylethanolamine (dioctadecanoyl, n-C18:0) [cytosol] → ADP [cytosol] + H+ [cytosol] + Phosphate [cytosol] + Phosphatidylethanolamine (dioctadecanoyl, n-C18:0) [periplasm]
   Genes: WP_071797923.1 or WP_084657449.1

74. Phosphatidylethanolamine transport via ABC system (n-C18:1, periplasm)
   ATP [cytosol] + H2O [cytosol] + Phosphatidylethanolamine (dioctadec-11-enoyl, n-C18:1) [cytosol] → ADP [cytosol] + H+ [cytosol] + Phosphate [cytosol] + Phosphatidylethanolamine (dioctadec-11-enoyl, n-C18:1) [periplasm]
   Genes: WP_071797923.1 or WP_084657449.1

75. Phosphatidylglycerol transport via ABC system (n-C12:0, periplasm)
   ATP [cytosol] + H2O [cytosol] + Phosphatidylglycerol (didodecanoyl, n-C12:0) [cytosol] → ADP [cytosol] + H+ [cytosol] + Phosphate [cytosol] + Phosphatidylglycerol (didodecanoyl, n-C12:0) [periplasm]
   Genes: WP_071797923.1 or WP_084657449.1

76. Phosphatidylglycerol transport via ABC system (n-C14:0, periplasm)
   ATP [cytosol] + H2O [cytosol] + Phosphatidylglycerol (ditetradecanoyl, n-C14:0) [cytosol] → ADP [cytosol] + H+ [cytosol] + Phosphate [cytosol] + Phosphatidylglycerol (ditetradecanoyl, n-C14:0) [periplasm]
   Genes: WP_071797923.1 or WP_084657449.1

77. Phosphatidylglycerol transport via ABC system (n-C14:1, periplasm)
   ATP [cytosol] + H2O [cytosol] + Phosphatidylglycerol (ditetradec-7-enoyl, n-C14:1) [cytosol] → ADP [cytosol] + H+ [cytosol] + Phosphate [cytosol] + Phosphatidylglycerol (ditetradec-7-enoyl, n-C14:1) [periplasm]
   Genes: WP_071797923.1 or WP_084657449.1

78. Phosphatidylglycerol transport via ABC system (n-C16:0, periplasm)
   ATP [cytosol] + H2O [cytosol] + Phosphatidylglycerol (dihexadecanoyl, n-C16:0) [cytosol] → ADP [cytosol] + H+ [cytosol] + Phosphate [cytosol] + Phosphatidylglycerol (dihexadecanoyl, n-C16:0) [periplasm]
   Genes: WP_071797923.1 or WP_084657449.1

79. Phosphatidylglycerol transport via ABC system (n-C16:1, periplasm)
   ATP [cytosol] + H2O [cytosol] + Phosphatidylglycerol (dihexadec-9-enoyl, n-C16:1) [cytosol] → ADP [cytosol] + H+ [cytosol] + Phosphate [cytosol] + Phosphatidylglycerol (dihexadec-9-enoyl, n-C16:1) [periplasm]
   Genes: WP_071797923.1 or WP_084657449.1

80. Phosphatidylglycerol transport via ABC system (n-C18:0, periplasm)
   ATP [cytosol] + H2O [cytosol] + Phosphatidylglycerol (dioctadecanoyl, n-C18:0) [cytosol] → ADP [cytosol] + H+ [cytosol] + Phosphate [cytosol] + Phosphatidylglycerol (dioctadecanoyl, n-C18:0) [periplasm]
   Genes: WP_071797923.1 or WP_084657449.1

81. Phosphatidylglycerol transport via ABC system (n-C18:1, periplasm)
   ATP [cytosol] + H2O [cytosol] + Phosphatidylglycerol (dioctadec-11-enoyl, n-C18:1) [cytosol] → ADP [cytosol] + H+ [cytosol] + Phosphate [cytosol] + Phosphatidylglycerol (dioctadec-11-enoyl, n-C18:1) [periplasm]
   Genes: WP_071797923.1 or WP_084657449.1

82. Phosphatidylglycerophosphate transport via ABC system (n-C12:0, periplasm)
   ATP [cytosol] + H2O [cytosol] + Phosphatidylglycerophosphate (didodecanoyl, n-C12:0) [cytosol] → ADP [cytosol] + H+ [cytosol] + Phosphate [cytosol] + Phosphatidylglycerophosphate (didodecanoyl, n-C12:0) [periplasm]
   Genes: WP_071797923.1 or WP_084657449.1

83. Phosphatidylglycerophosphate transport via ABC system (n-C14:0, periplasm)
   ATP [cytosol] + H2O [cytosol] + Phosphatidylglycerophosphate (ditetradecanoyl, n-C14:0) [cytosol] → ADP [cytosol] + H+ [cytosol] + Phosphate [cytosol] + Phosphatidylglycerophosphate (ditetradecanoyl, n-C14:0) [periplasm]
   Genes: WP_071797923.1 or WP_084657449.1

84. Phosphatidylglycerophosphate transport via ABC system (n-C14:1, periplasm)
   ATP [cytosol] + H2O [cytosol] + Phosphatidylglycerophosphate (ditetradec-7-enoyl, n-C14:1) [cytosol] → ADP [cytosol] + H+ [cytosol] + Phosphate [cytosol] + Phosphatidylglycerophosphate (ditetradec-7-enoyl, n-C14:1) [periplasm]
   Genes: WP_071797923.1 or WP_084657449.1

85. Phosphatidylglycerophosphate transport via ABC system (n-C16:0, periplasm)
   ATP [cytosol] + H2O [cytosol] + Phosphatidylglycerophosphate (dihexadecanoyl, n-C16:0) [cytosol] → ADP [cytosol] + H+ [cytosol] + Phosphate [cytosol] + Phosphatidylglycerophosphate (dihexadecanoyl, n-C16:0) [periplasm]
   Genes: WP_071797923.1 or WP_084657449.1

86. Phosphatidylglycerophosphate transport via ABC system (n-C16:1, periplasm)
   ATP [cytosol] + H2O [cytosol] + Phosphatidylglycerophosphate (dihexadec-9-enoyl, n-C16:1) [cytosol] → ADP [cytosol] + H+ [cytosol] + Phosphate [cytosol] + Phosphatidylglycerophosphate (dihexadec-9-enoyl, n-C16:1) [periplasm]
   Genes: WP_071797923.1 or WP_084657449.1

87. Phosphatidylglycerophosphate transport via ABC system (n-C18:0, periplasm)
   ATP [cytosol] + H2O [cytosol] + Phosphatidylglycerophosphate (dioctadecanoyl, n-C18:0) [cytosol] → ADP [cytosol] + H+ [cytosol] + Phosphate [cytosol] + Phosphatidylglycerophosphate (dioctadecanoyl, n-C18:0) [periplasm]
   Genes: WP_071797923.1 or WP_084657449.1

88. Phosphatidylglycerophosphate transport via ABC system (n-C18:1, periplasm)
   ATP [cytosol] + H2O [cytosol] + Phosphatidylglycerophosphate (dioctadec-11-enoyl, n-C18:1) [cytosol] → ADP [cytosol] + H+ [cytosol] + Phosphate [cytosol] + Phosphatidylglycerophosphate (dioctadec-11-enoyl, n-C18:1) [periplasm]
   Genes: WP_071797923.1 or WP_084657449.1

89. Phosphate transport in via three Na+ symporter (periplasm)
   3 Sodium [periplasm] + Phosphate [periplasm] → 3 Sodium [cytosol] + Phosphate [cytosol]
   Genes: WP_084657459.1

90. Propanal transport via channel (periplasm)
   Propanal [cytosol] ⇌ Propanal [periplasm]

91. H+/Propionate symporter (periplasm)
   H+ [periplasm] + Propionate (n-C3:0) [periplasm] → H+ [cytosol] + Propionate (n-C3:0) [cytosol]
   Genes: WP_071795643.1

92. Na+/Propionate symporter (periplasm)
   Sodium [periplasm] + Propionate (n-C3:0) [periplasm] → Sodium [cytosol] + Propionate (n-C3:0) [cytosol]
   Genes: WP_071795643.1

93. L-proline transport via ABC system (periplasm)
   ATP [cytosol] + H2O [cytosol] + L-Proline [periplasm] → ADP [cytosol] + H+ [cytosol] + Phosphate [cytosol] + L-Proline [cytosol]
   Genes: (WP_071798588.1 and WP_071798590.1 and WP_071798592.1) or (WP_071798380.1 and WP_071798382.1 and WP_071798384.1 and WP_071798386.1) or (WP_071798998.1 and WP_071799000.1 and WP_071799002.1 and WP_071799006.1 and WP_071799295.1)

94. L-proline reversible transport via proton symport (periplasm)
   H+ [periplasm] + L-Proline [periplasm] ⇌ H+ [cytosol] + L-Proline [cytosol]

95. L-Prolinylglycine (Pro-Gly) transport via ABC system (periplasm)
   ATP [cytosol] + H2O [cytosol] + L-Prolinylglycine [periplasm] → ADP [cytosol] + H+ [cytosol] + Phosphate [cytosol] + L-Prolinylglycine [cytosol]
   Genes: (WP_071795755.1 and WP_071796542.1 and WP_071796545.1 and WP_071798178.1 and WP_071798455.1) or (WP_071796542.1 and WP_071798175.1 and WP_071798178.1 and WP_071798451.1 and WP_071798455.1)

96. Putrescine transport via ABC system (periplasm), EC 3.6.3.31
   ATP [cytosol] + H2O [cytosol] + Putrescine [periplasm] → ADP [cytosol] + H+ [cytosol] + Phosphate [cytosol] + Putrescine [cytosol]
   Genes: WP_071797985.1 or (WP_071795006.1 and WP_071795007.1 and WP_071795114.1 and WP_071795115.1) or (WP_071795006.1 and WP_071797290.1 and WP_071798611.1 and WP_071799260.1) or (WP_071795006.1 and WP_071798609.1 and WP_071798611.1 and WP_071799260.1) or (WP_071797985.1 and WP_071797989.1 and WP_071797991.1 and WP_084657659.1) or (WP_071798609.1 and WP_071798611.1 and WP_071798612.1 and WP_071799260.1)

97. Pyruvate reversible transport via proton symport (periplasm)
   H+ [periplasm] + Pyruvate [periplasm] ⇌ H+ [cytosol] + Pyruvate [cytosol]
   Genes: WP_071795643.1

98. Pyruvate transport via sodium symport
   Sodium [periplasm] + Pyruvate [periplasm] → Sodium [cytosol] + Pyruvate [cytosol]
   Genes: WP_071795643.1

99. D-ribose transport via ABC system (periplasm), EC 3.6.3.17
   ATP [cytosol] + H2O [cytosol] + D-Ribose [periplasm] → ADP [cytosol] + H+ [cytosol] + Phosphate [cytosol] + D-Ribose [cytosol]
   Genes: WP_071797656.1 or (WP_071795185.1 and WP_071795186.1 and WP_071795187.1) or (WP_071795185.1 and WP_071795186.1 and WP_071796642.1) or (WP_071795185.1 and WP_071795186.1 and WP_071795187.1 and WP_071795188.1) or (WP_071795185.1 and WP_071795187.1 and WP_071795188.1 and WP_071795457.1)

100. Spermidine transport via ABC system (periplasm), EC 3.6.3.31
   ATP [cytosol] + H2O [cytosol] + Spermidine [periplasm] → ADP [cytosol] + H+ [cytosol] + Phosphate [cytosol] + Spermidine [cytosol]
   Genes: (WP_071795006.1 and WP_071795007.1 and WP_071795114.1 and WP_071795115.1) or (WP_071797985.1 and WP_071797989.1 and WP_071797991.1 and WP_084657659.1)

101. D Tartrate facilitated transport periplasm
   D-tartrate [periplasm] ⇌ D-tartrate [cytosol]

102. Taurine transport via ABC system (periplasm), EC 3.6.3.36
   ATP [cytosol] + H2O [cytosol] + Taurine [periplasm] → ADP [cytosol] + H+ [cytosol] + Phosphate [cytosol] + Taurine [cytosol]

103. Urea transport via facilitate diffusion (periplasm)
   Urea [periplasm] ⇌ Urea [cytosol]

104. L-valine transport via ABC system (periplasm)
   ATP [cytosol] + H2O [cytosol] + L-Valine [periplasm] → ADP [cytosol] + H+ [cytosol] + Phosphate [cytosol] + L-Valine [cytosol]
   Genes: (WP_071798380.1 and WP_071798382.1 and WP_071798384.1 and WP_071798386.1) or (WP_071795215.1 and WP_071795256.1 and WP_071798188.1 and WP_071798998.1 and WP_071799002.1)

105. D-xylose transport via ABC system (periplasm)
   ATP [cytosol] + H2O [cytosol] + D-Xylose [periplasm] → ADP [cytosol] + H+ [cytosol] + Phosphate [cytosol] + D-Xylose [cytosol]
   Genes: WP_071796530.1 and WP_071796532.1 and WP_071796652.1

106. L-arabinose transport via proton symport (periplasm)
   L-Arabinose [periplasm] + H+ [periplasm] ⇌ L-Arabinose [cytosol] + H+ [cytosol]

107. L-arabinose transport via proton antiport (periplasm)
   L-Arabinose [cytosol] + H+ [periplasm] → H+ [cytosol] + L-Arabinose [periplasm]
   Genes: WP_071795552.1

108. L-arginine transport via ABC system (periplasm), EC 3.6.3.21
   ATP [cytosol] + H2O [cytosol] + L-Arginine [periplasm] → ADP [cytosol] + L-Arginine [cytosol] + H+ [cytosol] + Phosphate [cytosol]
   Genes: WP_071798380.1 and WP_071798382.1 and WP_071798384.1 and WP_071798386.1

109. L-arginine transport out via proton antiport (cytoplasm to periplasm)
   L-Arginine [cytosol] + H+ [periplasm] → H+ [cytosol] + L-Arginine [periplasm]
   Genes: WP_071799147.1

110. Arsenate reversible transport via symport (periplasm)
   H+ [periplasm] + Arsenate [periplasm] ⇌ Arsenate [cytosol] + H+ [cytosol]

111. Arsenate transporter via sodium antiport (periplasm)
   Arsenate [cytosol] + Sodium [periplasm] → Sodium [cytosol] + Arsenate [periplasm]
   Genes: WP_071797272.1

112. Formate transport via proton symport (uptake only, periplasm)
   Formate [periplasm] + H+ [periplasm] → Formate [cytosol] + H+ [cytosol]
   Genes: WP_071796767.1

113. Formate transport via diffusion (cytoplasm to periplasm)
   Formate [cytosol] → Formate [periplasm]
   Genes: WP_071796767.1

114. Oxalate:Formate antiporter (periplasm)
   Formate [cytosol] + Oxalate [periplasm] ⇌ Oxalate [cytosol] + Formate [periplasm]

115. Glutathione export via ABC system (cytoplasm to periplasm)
   ATP [cytosol] + Reduced glutathione [cytosol] + H2O [cytosol] → ADP [cytosol] + H+ [cytosol] + Phosphate [cytosol] + Reduced glutathione [periplasm]

116. Reduced glutathione via ABC system (periplasm)
   ATP [cytosol] + H2O [cytosol] + Reduced glutathione [periplasm] → ADP [cytosol] + Reduced glutathione [cytosol] + H+ [cytosol] + Phosphate [cytosol]
   Genes: WP_071795755.1 and WP_071796542.1 and WP_071796545.1 and WP_071799337.1

117. Indole transport via proton symport, irreversible (periplasm)
   H+ [cytosol] + Indole [cytosol] → H+ [periplasm] + Indole [periplasm]
   Genes: WP_071794942.1 or WP_071797573.1

118. Indole transport via proton symport, reversible (periplasm)
   H+ [periplasm] + Indole [periplasm] ⇌ H+ [cytosol] + Indole [cytosol]

119. Melibiose transport in via symport (periplasm)
   H+ [periplasm] + Melibiose [periplasm] → H+ [cytosol] + Melibiose [cytosol]

120. Melibiose transport in via antiport (periplasm)
   Melibiose [cytosol] + H+ [periplasm] → H+ [cytosol] + Melibiose [periplasm]
   Genes: WP_071795552.1

121. L-threonine transport via ABC system (periplasm)
   ATP [cytosol] + H2O [cytosol] + L-Threonine [periplasm] → ADP [cytosol] + H+ [cytosol] + Phosphate [cytosol] + L-Threonine [cytosol]
   Genes: WP_071795215.1 and WP_071795256.1 and WP_071798188.1 and WP_071798998.1 and WP_071799002.1

122. L-threonine efflux transport via proton antiport (periplasm)
   L-Threonine [cytosol] + H+ [periplasm] → H+ [cytosol] + L-Threonine [periplasm]
   Genes: WP_071797153.1

Genes: WP_071795643.1, WP_071799382.1, WP_071795755.1, WP_071795756.1, WP_071796548.1, WP_071797350.1, WP_084657681.1, WP_071796542.1, WP_071796545.1, WP_071798178.1, WP_071798455.1, WP_071798175.1, WP_071798451.1, WP_071795552.1, WP_071798380.1, WP_071798382.1, WP_071798384.1, WP_071798386.1, WP_071799147.1, WP_071797272.1, WP_071795033.1, WP_071795834.1, WP_071796459.1, WP_071797735.1, WP_071795343.1, WP_071796767.1, WP_071795185.1, WP_071795186.1, WP_071796642.1, WP_071795187.1, WP_071795188.1, WP_071795457.1, WP_071797559.1, WP_071797230.1, WP_071799378.1, WP_071799379.1, WP_071799380.1, WP_071795896.1, WP_071795897.1, WP_071799209.1, WP_071798588.1, WP_071798590.1, WP_071798592.1, WP_071799337.1, WP_084657357.1, WP_071798998.1, WP_071799000.1, WP_071799002.1, WP_071799006.1, WP_071799295.1, WP_071795215.1, WP_071795256.1, WP_071798188.1, WP_071794942.1, WP_071797573.1, WP_071796799.1, WP_071797923.1, WP_084657449.1, WP_071795831.1, WP_071795832.1, WP_071795976.1, WP_071796954.1, WP_071796988.1, WP_071796711.1, WP_071796713.1, WP_084657459.1, WP_071797985.1, WP_071795006.1, WP_071795007.1, WP_071795114.1, WP_071795115.1, WP_071797290.1, WP_071798611.1, WP_071799260.1, WP_071798609.1, WP_071797989.1, WP_071797991.1, WP_084657659.1, WP_071798612.1, WP_071797656.1, WP_071797153.1, WP_071796530.1, WP_071796532.1, WP_071796652.1